Organism: Rahnella woolbedingensis. Proteins placed by automatic annotation (unreviewed entries).

Member: ADP-glyceromanno-heptose 6-epimerase (EC 5.1.3.20). Genes: hldD (D6C13_12750, A0A419N8B2)
  ADP-D-glycero-beta-D-manno-heptose = ADP-L-glycero-beta-D-manno-heptose [RHEA:17577]
Member: D-glycero-beta-D-manno-heptose-7-phosphate kinase (EC 2.7.1.167); D-glycero-beta-D-manno-heptose 1-phosphate adenylyltransferase (EC 2.7.7.70). Genes: hldE (D6C13_13235, A0A419N846)
  D-glycero-beta-D-manno-heptose 7-phosphate + ATP = D-glycero-beta-D-manno-heptose 1,7-bisphosphate + ADP + H(+) [RHEA:27473]
  D-glycero-beta-D-manno-heptose 1-phosphate + ATP + H(+) = ADP-D-glycero-beta-D-manno-heptose + diphosphate [RHEA:27465]
Member: lipid IVA 3-deoxy-D-manno-octulosonic acid transferase (EC 2.4.99.12); (Kdo)-lipid IVA 3-deoxy-D-manno-octulosonic acid transferase (EC 2.4.99.13). Genes: D6C13_12705 (A0A419N8K1)
  lipid IVA (E. coli) + CMP-3-deoxy-beta-D-manno-octulosonate = alpha-Kdo-(2->6)-lipid IVA (E. coli) + CMP + H(+) [RHEA:28066]
  alpha-Kdo-(2->6)-lipid IVA (E. coli) + CMP-3-deoxy-beta-D-manno-octulosonate = alpha-Kdo-(2->4)-alpha-Kdo-(2->6)-lipid IVA (E. coli) + CMP + H(+) [RHEA:28062]

Pathway: LPS core biosynthesis (bacterial outer membrane biogenesis) in Rahnella woolbedingensis.
